Organism: Parasitella parasitica. Proteins placed by automatic annotation (unreviewed entries).

Member: gamma-glutamyltransferase (EC 2.3.2.2); glutathione gamma-glutamate hydrolase (EC 3.4.19.13). Genes: PARPA_01489.1 scaffold 1359 (A0A0B7MY11)
  an N-terminal (5-L-glutamyl)-[peptide] + an alpha-amino acid = 5-L-glutamyl amino acid + an N-terminal L-alpha-aminoacyl-[peptide] [RHEA:23904]
  glutathione + H2O = L-cysteinylglycine + L-glutamate [RHEA:28807]
  an S-substituted glutathione + H2O = an S-substituted L-cysteinylglycine + L-glutamate [RHEA:59468]
Member: glutathione gamma-glutamate hydrolase (EC 3.4.19.13); gamma-glutamyltransferase (EC 2.3.2.2). Genes: PARPA_09617.1 scaffold 37263 (A0A0B7NJ55)
  an S-substituted glutathione + H2O = an S-substituted L-cysteinylglycine + L-glutamate [RHEA:59468]
  an N-terminal (5-L-glutamyl)-[peptide] + an alpha-amino acid = 5-L-glutamyl amino acid + an N-terminal L-alpha-aminoacyl-[peptide] [RHEA:23904]
  glutathione + H2O = L-cysteinylglycine + L-glutamate [RHEA:28807]

Pathway: glutathione metabolism (sulfur metabolism) in Parasitella parasitica.
